MapMan bin: Cell cycle organisation > mitosis and meiosis > chromosome segregation > centromere assembly and maintenance > CENH3-recruitment factor (KNL2/Mis18)
Species: Arabidopsis thaliana
Database: MapMan bin assignment (PLAZA 5.0)
Identifier: 13.3.2.2.4
Parent bin: Cell cycle organisation > mitosis and meiosis > chromosome segregation > centromere assembly and maintenance

Genes assigned to this bin (1):
- AT5G02520 (dentin sialophosphoprotein-like protein)
